# Neuroactive ligand-receptor interaction - Solea senegalensis (Senegalese sole) (part 2 of 2)
KEGG pathway ssen04080
Organism: Solea senegalensis (Senegalese sole) (Eukaryotes > Animals > Fishes > other Teleostei)
Derived from the reference map by orthology, which does not show that the pathway is active here.

## Genes
npvf (122786713): pro-FMRFamide-related neuropeptide VF isoform X1 [K25692]
npffr1l2 (122769137): neuropeptide FF receptor 1 like 2 isoform X1 [K04240]
npffr2a (122769851): neuropeptide FF receptor 2a [K08375]
122770692: galanin receptor 2a-like [K08375]
122758146: neuropeptide FF receptor 2-like [K08375]
npy (122760162): pro-neuropeptide Y [K05232]
122774536: peptide YY-like isoform X1 [K05232]
122759282: peptide Y [K05233]
pyya (122785881): peptide YY-A [K05233]
npy8br (122769120): neuropeptide Y receptor Y8b [K04204]
npy2r (122771178): neuropeptide Y receptor type 2 [K04205]
npy2rl (122766316): neuropeptide Y receptor Y2, like [K04205]
npy7r (122778169): neuropeptide Y receptor Y7 [K04205]
122781569: neuropeptide Y receptor type 4-like [K04206]
gpr83 (122770469): probable G-protein coupled receptor 83 [K04210]
npb (122771071): neuropeptide B [K05267]
122784869: neuropeptide B-like [K05267]
npbwr2b (122776696): neuropeptides B/W receptor type 2b [K08377]
nts (122776187): neurotensin/neuromedin N [K05235]
ntsr1 (122777596): neurotensin receptor type 1 [K04211]
122759777: proenkephalin-A-like [K18832]
pdyn (122777744): proenkephalin-B [K15840]
pnocb (122783896): prepronociceptin b [K25696]
pnoca (122772066): prepronociceptin [K25696]
122774883: delta-type opioid receptor-like isoform X1 [K04213]
oprd1a (122786659): opioid receptor, delta 1a [K04213]
122760887: kappa-type opioid receptor-like [K04214]
122764671: delta-type opioid receptor-like [K04214]
oprk1 (122765892): kappa-type opioid receptor [K04214]
122760848: odorant receptor 131-2-like [K04215]
oprm1 (122781431): mu-type opioid receptor [K04215]
122773861: odorant receptor 131-2-like [K04215]
122773872: odorant receptor 131-2-like [K04215]
122774003: odorant receptor 131-2-like [K04215]
oprl1 (122777737): nociceptin receptor [K04216]
122786598: uncharacterized protein LOC122786598 [K25693]
qrfprb (122759299): pyroglutamylated RF-amide peptide receptor isoform X1 [K08378]
hcrt (122784933): orexin [K05246]
hcrtr2 (122781571): orexin receptor type 2 [K04239]
122769505: isotocin-neurophysin IT 1-like [K05243]
122768849: isotocin receptor-like [K04229]
oxtra (122768857): oxytocin receptor [K04229]
sst5 (122766949): somatostatin-1A [K05237]
sst1.2 (122773659): somatostatin 1.2 [K05237]
sst1.1 (122773660): somatostatin 1, tandem duplicate 1 [K05237]
122780259: somatostatin-1-like [K05237]
sst7 (122777534): cortistatin [K05238]
122784844: somatostatin receptor type 2-like [K04218]
122759104: somatostatin receptor type 2 [K04218]
sstr2a (122759554): somatostatin receptor type 2 [K04218]
sst3b (122771100): somatostatin receptor type 5 [K04219]
sstr3a (122784838): somatostatin receptor type 5 [K04219]
sstr5 (122770619): somatostatin-like receptor F_48D10.1 isoform X1 [K04221]
122784810: somatostatin receptor type 5-like [K04221]
tac1 (122786083): protachykinin-1 [K05239]
122761463: substance-P receptor-like [K04222]
tacr1a (122770163): tachykinin receptor 1a [K04222]
tacr2 (122772052): substance-K receptor isoform X1 [K04223]
tac3a (122777132): tachykinin-3a isoform X1 [K05240]
tacr3l (122770508): tachykinin receptor 3-like [K04224]
tacr3a (122771241): tachykinin receptor 3a isoform X1 [K04224]
122777707: urotensin-2-like [K05248]
uts2d (122781095): urotensin 2 domain containing [K24267]
122761448: urotensin-2 receptor [K04241]
uts2r4 (122771105): urotensin-2 receptor [K04241]
uts2r1 (122758828): urotensin-2 receptor [K04241]
uts2r3 (122774365): urotensin-2 receptor [K04241]
avp (122769503): vasopressin-neurophysin 2-copeptin [K05242]
122775472: arg8-vasotocin receptor-like [K04226]
122766016: arg8-vasotocin receptor-like isoform X1 [K04226]
avpr2b.1 (122768712): vasopressin V2 receptor [K04228]
122776710: vasopressin V2 receptor-like [K04228]
122777617: vasopressin V2 receptor-like [K04228]
122768153: vasopressin V2 receptor-like [K04228]
f2 (122765100): prothrombin [K01313; EC 3.4.21.5]
122768999: granzyme A-like [K01352; EC 3.4.21.78]
plg (122784031): plasminogen [K01315; EC 3.4.21.7]
122774566: trypsin-3-like [K01312; EC 3.4.21.4]
122774573: trypsin-3-like [K01312; EC 3.4.21.4]
122774574: trypsin-3 [K01312; EC 3.4.21.4]
122774575: trypsin-3-like [K01312; EC 3.4.21.4]
122774781: trypsin-2-like [K01312; EC 3.4.21.4]
122774782: trypsin-1-like [K01312; EC 3.4.21.4]
122774783: trypsin-1-like [K01312; EC 3.4.21.4]
122774785: trypsin-1-like [K01312; EC 3.4.21.4]
122774786: trypsin-1 [K01312; EC 3.4.21.4]
122774787: trypsin-1 [K01312; EC 3.4.21.4]
122774788: trypsin-1 [K01312; EC 3.4.21.4]
122774789: trypsin-1 [K01312; EC 3.4.21.4]
122786594: trypsin-3-like [K01312; EC 3.4.21.4]
122775034: trypsin-like [K01312; EC 3.4.21.4]
122769443: LOW QUALITY PROTEIN: kallikrein-2-like [K01312; EC 3.4.21.4]
122771108: thrombin-like enzyme cerastocytin [K01312; EC 3.4.21.4]
122771110: anionic trypsin-2-like [K01312; EC 3.4.21.4]
zmp:0000001088 (122777577): trypsin [K01312; EC 3.4.21.4]
122777584: trypsin I-P1-like [K01312; EC 3.4.21.4]
si:dkey-33m11.8 (122767781): trypsin [K01312; EC 3.4.21.4]
122768489: trypsin-like [K01312; EC 3.4.21.4]
122787083: proteinase-activated receptor 1-like [K03914]
f2r (122769783): proteinase-activated receptor 1 [K03914]
f2rl1.1 (122787085): coagulation factor II (thrombin) receptor-like 1, tandem duplicate 1 [K04234]
f2rl1.2 (122787097): coagulation factor II (thrombin) receptor-like 1, tandem duplicate 2 [K04234]
f2rl2 (122769784): proteinase-activated receptor 3 [K04235]
122757977: proteinase-activated receptor 3 [K04235]
prlh2 (122777446): prolactin releasing hormone 2 [K05269]
prlhr2a (122769905): prolactin releasing hormone receptor 2a [K04314]
122781961: prolactin-releasing peptide receptor-like [K04314]
prlh2r (122783226): prolactin releasing hormone 2 receptor [K04314]
si:dkey-202l22.3 (122773134): 7 transmembrane receptor domain-containing protein [K04314]
pmch (122766079): pro-MCH [K05229]
pmchl (122758021): pro-melanin-concentrating hormone, like [K05229]
mchr1a (122770701): melanin-concentrating hormone receptor 1 [K04320]
122767950: melanin-concentrating hormone receptor 1-like [K04320]
mchr2b (122778208): melanin-concentrating hormone receptor 2 [K05054]
cga (122783168): glycoprotein hormones alpha chain [K08522]
fshr (122759636): follicle-stimulating hormone receptor [K04247]
122781975: gonadotropin subunit beta-2-like [K08521]
122781549: LOW QUALITY PROTEIN: lutropin-choriogonadotropic hormone receptor-like [K04248]
lhcgr (122782142): lutropin-choriogonadotropic hormone receptor [K04248]
122777694: follitropin subunit beta-like [K05251]
122772590: gonadotropin subunit beta-1-like isoform X1 [K05251]
tshba (122767811): thyroid stimulating hormone subunit beta a isoform X1 [K05251]
gpha2 (122765884): glycoprotein hormone alpha-2 [K25483]
gphb5 (122783443): glycoprotein hormone beta-5 [K25484]
122766413: glycoprotein hormone beta-5-like [K25484]
122761046: thyrotropin receptor-like [K04249]
tshr (122784052): LOW QUALITY PROTEIN: thyrotropin receptor [K04249]
ptger1a (122771379): prostaglandin E receptor 1a (subtype EP1) [K04258]
ptger1c (122785571): prostaglandin E receptor 1c (subtype EP1) [K04258]
ptger1b (122785897): prostaglandin E receptor 1b (subtype EP1) [K04258]
ptger2b (122784000): prostaglandin E receptor 2b subtype EP2 isoform X1 [K04259]
ptger2a (122784331): prostaglandin E receptor 2a (subtype EP2) [K04259]
ptger3 (122780854): prostaglandin E2 receptor EP3 subtype [K04260]
122780452: prostaglandin E2 receptor EP4 subtype-like [K04261]
ptger4b (122787076): prostaglandin E receptor 4 (subtype EP4) b [K04261]
ptger4a (122769485): prostaglandin E receptor 4 (subtype EP4) a [K04261]
ptger4c (122759514): prostaglandin E receptor 4 (subtype EP4) c [K04261]
ptgfr (122781329): prostaglandin F2-alpha receptor [K04262]
ptgir (122773908): prostacyclin receptor [K04263]
tbxa2r (122781343): thromboxane A2 receptor isoform X1 [K04264]
adora1b (122777112): adenosine receptor A1b [K04265]
122777299: adenosine receptor A1-like [K04265]
122767659: adenosine receptor A1-like [K04265]
122767716: adenosine receptor A1-like [K04265]
adora2aa (122769046): adenosine A2a receptor a [K04266]
122787100: adenosine receptor A2a-like [K04266]
adora2b (122779715): adenosine receptor A2b [K04267]
122774370: adenosine receptor A1-like [K04267]
122764438: melatonin receptor type 1B-like [K04268]
122764827: melatonin receptor type 1B [K04268]
122775977: P2Y purinoceptor 1-like [K04269]
p2ry2.1 (122773091): P2Y purinoceptor 2 [K04269]
122777167: P2Y purinoceptor 1-like [K04270]
122777169: P2Y purinoceptor 1-like [K04270]
p2ry1 (122773058): P2Y purinoceptor 1 [K04270]
122768054: P2Y purinoceptor 1-like [K04270]
si:dkey-6n21.13 (122766236): P2Y purinoceptor 3 [K04271]
p2ry4 (122778599): P2Y purinoceptor 4 [K04271]
122772953: P2Y purinoceptor 3 isoform X1 [K04272]
si:dkey-3k24.8 (122766153): lysophosphatidic acid receptor 6 [K04273]
122772968: lysophosphatidic acid receptor 6-like [K04273]
122779445: lysophosphatidic acid receptor 6-like [K04273]
122779446: lysophosphatidic acid receptor 6-like [K04273]
p2ry10 (122778397): putative P2Y purinoceptor 10 [K04274]
122773116: P2Y purinoceptor 14 [K04299]
122773167: P2Y purinoceptor 14-like [K04299]
p2ry8 (122765230): P2Y purinoceptor 8 [K08386]
122773076: P2Y purinoceptor 12-like [K08388]
122773102: P2Y purinoceptor 13-like [K08388]
122773555: P2Y purinoceptor 13-like [K08388]
122783017: cannabinoid receptor type 1B-like [K04277]
cnr1 (122784598): cannabinoid receptor 1 [K04277]
cnr2 (122774352): cannabinoid receptor 2 [K04278]
ptafr (122782450): platelet-activating factor receptor [K04279]
gnrh2 (122768504): progonadoliberin-2 [K05252]
gnrh3 (122782009): gonadotropin-releasing hormone 3 [K05252]
122760438: putative gonadotropin-releasing hormone II receptor [K04280]
122786880: gonadotropin-releasing hormone II receptor-like [K04280]
gnrhr4 (122776149): gonadotropin releasing hormone receptor 4 [K04280]
122772874: putative gonadotropin-releasing hormone II receptor [K04280]
122774140: gonadotropin-releasing hormone II receptor-like [K04280]
trh (122776749): pro-thyrotropin-releasing hormone [K05253]
trhr2 (122775552): thyrotropin releasing hormone receptor 2 [K04282]
122777575: thyrotropin-releasing hormone receptor-like [K04282]
trhra (122774275): thyrotropin-releasing hormone receptor [K04282]
trhrb (122786085): thyrotropin-releasing hormone receptor b [K04282]
122761219: melatonin receptor type 1A-like [K04285]
mtnr1c (122761745): melatonin receptor type 1C [K04285]
mtnr1aa (122771690): melatonin receptor type 1A-A [K04285]
122773035: melatonin receptor type 1B-B-like [K04286]
mtnr1bb (122779790): melatonin receptor type 1B-B [K04286]
lpar1 (122758620): lysophosphatidic acid receptor 1 [K04289]
lpar2a (122760709): lysophosphatidic acid receptor 2a [K04291]
lpar2b (122770596): lysophosphatidic acid receptor 2b [K04291]
lpar3 (122780794): lysophosphatidic acid receptor 3 [K04294]
122777227: P2Y purinoceptor 1 [K04275]
lpar4 (122778398): lysophosphatidic acid receptor 4 [K04275]
s1pr1 (122780658): sphingosine 1-phosphate receptor 1 [K04288]
s1pr2 (122785291): sphingosine 1-phosphate receptor 2 [K04292]
122760761: sphingosine 1-phosphate receptor 3-like [K04290]
122781072: sphingosine 1-phosphate receptor 3-like [K04290]
s1pr3a (122780351): sphingosine 1-phosphate receptor 3a [K04290]
s1pr4 (122780506): sphingosine 1-phosphate receptor 4 [K04293]
122760857: sphingosine 1-phosphate receptor 1-like [K04295]
s1pr5b (122770506): sphingosine 1-phosphate receptor 5b [K04295]
s1pr5a (122784743): sphingosine 1-phosphate receptor 5a [K04295]
ltb4r (122766221): leukotriene B4 receptor 1 [K04296]
si:dkey-148a17.6 (122772532): leukotriene B4 receptor 1 [K04296]
ltb4r2b (122781944): leukotriene B4 receptor 2b [K04297]
rln1 (122787065): prorelaxin H1 [K22000]
122771424: relaxin-3-like [K22000]
rln3b (122771716): relaxin-3b [K22000]
rln3a (122784851): relaxin-3a isoform X1 [K22000]
insl5a (122781269): insulin-like 5a [K22001]
insl3 (122776305): insulin-like 3 (Leydig cell) [K22001]
rxfp1 (122778136): relaxin receptor 1 isoform X1 [K04306]
rxfp2a (122779733): relaxin receptor 2a [K04307]
122780196: relaxin receptor 2-like isoform X1 [K04307]
rxfp3.2b (122781071): relaxin family peptide receptor 3.2b [K08397]
122776141: relaxin-3 receptor 1-like [K08397]
rxfp3.3a2 (122772209): relaxin-3 receptor 1 [K08397]
rxfp3.3a1 (122772253): relaxin-3 receptor 1 [K08397]
122778597: relaxin-3 receptor 1-like [K08397]
rxfp3 (122758587): relaxin-3 receptor 1 [K08397]
122786144: relaxin-3 receptor 1-like [K08397]
cysltr1 (122778224): cysteinyl leukotriene receptor 1 [K04322]
122766904: cysteinyl leukotriene receptor 2-like [K04322]
122761471: calcitonin-1-like isoform X1 [K12332]
calca (122772527): calcitonin/calcitonin-related polypeptide, alpha isoform X1 [K12332]
122776106: pro-adrenomedullin-like isoform X1 [K12333]
adma (122772455): adrenomedullin a isoform X1 [K12333]
adm2b (122775562): protein ADM2 isoform X1 [K25343]
adm2a (122767165): protein ADM2a [K25343]
122767114: islet amyloid polypeptide [K08039]
calcr (122785994): LOW QUALITY PROTEIN: calcitonin gene-related peptide type 1 receptor [K04576]
calcrl2 (122777759): calcitonin gene-related peptide type 1 receptor [K04577]
122758743: calcitonin gene-related peptide type 1 receptor-like [K04577]
calcrla (122759093): calcitonin gene-related peptide type 1 receptor [K04577]
crhb (122765716): corticotropin releasing hormone b [K05256]
122784261: UI-like [K23142]
ucn3l (122765937): urocortin 3, like [K05257]
122768218: urocortin-3-like [K05257]
122759348: corticotropin-releasing factor receptor 1-like [K04578]
crhr2 (122781498): corticotropin-releasing factor receptor 2 [K04579]
122761828: glucagon-1-like [K05259]
gcgb (122759347): glucagon b [K05259]
gcgrb (122770452): glucagon receptor isoform X1 [K04583]
gcgra (122785695): glucagon receptor [K04583]
122759443: glucagon receptor-like isoform X1 [K04583]
122758857: glucagon-like peptide 2 receptor [K04582]
ghrh (122767880): somatoliberin [K05260]
ghrhrl (122780368): growth hormone releasing hormone receptor, like [K04584]
122764230: growth hormone-releasing hormone receptor-like [K04584]
pth2 (122782837): tuberoinfundibular peptide of 39 residues isoform X1 [K23143]
pth3r (122758941): parathyroid hormone 3 receptor isoform X1 [K04585]
pth1r (122779787): parathyroid hormone/parathyroid hormone-related peptide receptor [K04585]
pth2ra (122785875): parathyroid hormone 2 receptor a [K04586]
adcyap1a (122781293): adenylate cyclase activating polypeptide 1a isoform X1 [K05262]
adcyap1b (122782075): adenylate cyclase activating polypeptide 1b isoform X1 [K05262]
122775619: pituitary adenylate cyclase-activating polypeptide type I receptor-like isoform X1 [K04587]
adcyap1r1b (122781151): pituitary adenylate cyclase-activating polypeptide type I receptor isoform X1 [K04587]
122765024: secretin receptor [K04588]
122781551: VIP peptides [K05264]
122780281: vasoactive intestinal polypeptide receptor-like [K04589]
ghrhrb (122781018): pituitary adenylate cyclase-activating polypeptide type I receptor [K04589]
vipr1b (122770857): vasoactive intestinal polypeptide receptor 1b isoform X1 [K04589]
122779226: pituitary adenylate cyclase-activating polypeptide type I receptor-like [K04589]
ghrhr2 (122759161): growth hormone releasing hormone receptor 2 [K04589]
122769374: vasoactive intestinal polypeptide receptor 2-like isoform X1 [K04590]
122775671: vasoactive intestinal polypeptide receptor 2-like [K04590]
122782935: metabotropic glutamate receptor 1-like [K04603]
grm1a (122784448): metabotropic glutamate receptor 1 isoform X1 [K04603]
grm2b (122767885): glutamate receptor, metabotropic 2b [K04605]
grm2a (122768413): glutamate receptor, metabotropic 2a [K04605]
grm3 (122775736): metabotropic glutamate receptor 3 [K04606]
grm4 (122777897): metabotropic glutamate receptor 4 isoform X1 [K04607]
122768291: metabotropic glutamate receptor 4-like [K04607]
122765056: metabotropic glutamate receptor 5-like [K04604]
grm5a (122779547): glutamate receptor, metabotropic 5a [K04604]
grm6a (122777702): glutamate receptor, metabotropic 6a isoform X1 [K04608]
grm6b (122767985): glutamate receptor, metabotropic 6b [K04608]
122761065: metabotropic glutamate receptor 7-like isoform X1 [K04609]
122777820: metabotropic glutamate receptor 7-like [K04609]
122776390: metabotropic glutamate receptor 8-like [K04610]
grm8a (122767120): glutamate receptor, metabotropic 8a isoform X1 [K04610]
gabbr1a (122774704): gamma-aminobutyric acid type B receptor subunit 1 isoform X1 [K04615]
122775253: gamma-aminobutyric acid type B receptor subunit 2-like [K04615]
gabbr1b (122786857): gamma-aminobutyric acid type B receptor subunit 1 [K04615]
gabbr2 (122764111): gamma-aminobutyric acid type B receptor subunit 2 isoform X1 [K04615]
gpr156 (122783596): probable G-protein coupled receptor 156 [K04617]
paqr6 (122774595): membrane progestin receptor delta isoform X1 [K26169]
paqr9 (122767133): membrane progesterone receptor epsilon [K26170]
grin1b (122769313): glutamate receptor ionotropic, NMDA 1b isoform X1 [K05208]
grin1a (122758318): glutamate receptor ionotropic, NMDA 1a isoform X1 [K05208]
grin2aa (122785109): glutamate receptor ionotropic, NMDA 2A isoform X1 [K05209]
grin2bb (122771497): glutamate receptor, ionotropic, N-methyl D-aspartate 2B, genome duplicate b isoform X1 [K05210]
grin2ba (122785653): glutamate receptor ionotropic, NMDA 2B [K05210]
grin2ca (122784664): glutamate receptor, ionotropic, N-methyl D-aspartate 2Ca [K05211]
122759490: glutamate receptor ionotropic, NMDA 2C-like [K05211]
grin2da (122786647): glutamate receptor ionotropic, NMDA 2D [K05212]
grin2db (122775037): glutamate receptor ionotropic, NMDA 2D isoform X1 [K05212]
grin3a (122757992): glutamate receptor ionotropic, NMDA 3A [K05213]
grin3bb (122780457): glutamate receptor ionotropic, NMDA 3B [K05214]
122783311: glutamate receptor ionotropic, NMDA 3B-like [K05214]
gabra5 (122780911): gamma-aminobutyric acid receptor subunit alpha-5 [K05175]
gabra1 (122761564): gamma-aminobutyric acid receptor subunit alpha-1 isoform X1 [K05175]
122762934: gamma-aminobutyric acid receptor subunit alpha-5-like [K05175]
122763033: gamma-aminobutyric acid receptor subunit alpha-5-like [K05175]
gabra2a (122782565): gamma-aminobutyric acid receptor subunit alpha-2 [K05175]
gabra6a (122783718): gamma-aminobutyric acid receptor subunit alpha-6a [K05175]
gabra4 (122777990): gamma-aminobutyric acid receptor subunit alpha-4 [K05175]
122778410: gamma-aminobutyric acid receptor subunit alpha-2 [K05175]
gabra6b (122779357): gamma-aminobutyric acid receptor subunit alpha-6 isoform X1 [K05175]
gabra3 (122779748): gamma-aminobutyric acid receptor subunit alpha-3 isoform X1 [K05175]
gabrb3 (122780910): gamma-aminobutyric acid receptor subunit beta-3 isoform X1 [K05181]
122765562: gamma-aminobutyric acid receptor subunit beta-3-like isoform X1 [K05181]
gabrb2a (122783716): gamma-aminobutyric acid receptor subunit beta-2a isoform X1 [K05181]
122780065: gamma-aminobutyric acid receptor subunit beta-2-like [K05181]
gabrd (122777355): gamma-aminobutyric acid receptor subunit delta [K05184]
122759905: gamma-aminobutyric acid receptor subunit gamma-3 [K05186]
122765025: gamma-aminobutyric acid receptor subunit gamma-3-like isoform X1 [K05186]
gabrg1 (122782542): gamma-aminobutyric acid receptor subunit gamma-1 [K05186]
gabrg2 (122779358): gamma-aminobutyric acid receptor subunit gamma-2 isoform X1 [K05186]
gabrzb (122781575): gamma-aminobutyric acid receptor subunit pi [K05189]
122778404: gamma-aminobutyric acid receptor subunit pi [K05189]
122769358: gamma-aminobutyric acid receptor subunit rho-3 [K05190]
gabrr2a (122782558): LOW QUALITY PROTEIN: gamma-aminobutyric acid receptor subunit rho-2a [K05190]
122783016: gamma-aminobutyric acid receptor subunit rho-1-like [K05190]
122783732: gamma-aminobutyric acid receptor subunit rho-1-like isoform X1 [K05190]
122784424: gamma-aminobutyric acid receptor subunit rho-2-like [K05190]
gabrr3a (122779388): gamma-aminobutyric acid receptor subunit rho-3a isoform X1 [K05190]
gabrb4 (122779642): gamma-aminobutyric acid receptor subunit beta-4 isoform X1 [K05192]
122785355: ly6/PLAUR domain-containing protein 6-like isoform X1 [K25367]
122761665: acetylcholine receptor subunit alpha-like [K04803]
chrna1 (122781410): acetylcholine receptor subunit alpha [K04803]
chrna2b (122784028): neuronal acetylcholine receptor subunit alpha-2 [K04804]
chrna3 (122771954): neuronal acetylcholine receptor subunit alpha-3 [K04805]
122776988: neuronal acetylcholine receptor subunit alpha-2-like [K04806]
chrna5 (122772431): neuronal acetylcholine receptor subunit alpha-5 isoform X1 [K04807]
chrna6 (122771711): neuronal acetylcholine receptor subunit alpha-6 isoform X1 [K04808]
122778974: neuronal acetylcholine receptor subunit alpha-3-like [K04808]
122786577: CHRNA7-FAM7A fusion protein-like [K04809]
122770489: neuronal acetylcholine receptor subunit alpha-7-like [K04809]
122778102: neuronal acetylcholine receptor subunit alpha-7-like [K04809]
122772604: neuronal acetylcholine receptor subunit alpha-7-like [K04809]
122774326: neuronal acetylcholine receptor subunit alpha-7-like [K04809]
chrna9a (122770486): neuronal acetylcholine receptor subunit alpha-9-I [K04810]
122778632: neuronal acetylcholine receptor subunit alpha-9-II [K04810]
122779810: neuronal acetylcholine receptor subunit alpha-10-like [K04811]
chrna10a (122780303): neuronal acetylcholine receptor subunit alpha-10a [K04811]
chrnb1l (122765877): cholinergic receptor, nicotinic, beta 1 (muscle) like [K04812]
chrnb1 (122765987): acetylcholine receptor subunit beta [K04812]
chrnb2 (122774938): neuronal acetylcholine receptor subunit beta-2 [K04813]
122770589: neuronal acetylcholine receptor subunit beta-2-like isoform X1 [K04813]
chrnb5b (122778005): neuronal acetylcholine receptor subunit beta-2 [K04813]
chrnb3a (122770490): neuronal acetylcholine receptor subunit beta-3a isoform X1 [K04814]
chrnb3b (122778120): neuronal acetylcholine receptor subunit beta-3b [K04814]
chrnb4 (122772026): neuronal acetylcholine receptor subunit beta-4 [K04815]
chrnd (122769341): acetylcholine receptor subunit delta isoform X1 [K04816]
chrne (122780254): acetylcholine receptor subunit epsilon [K04817]
chrng (122787081): acetylcholine receptor subunit gamma [K04818]
p2rx1 (122779284): P2X purinoceptor 1 isoform X1 [K05215]
p2rx2 (122769846): P2X purinoceptor 2 [K05216]
p2rx3b (122770693): P2X purinoceptor 3b [K05217]
p2rx3a (122778955): P2X purinoceptor 3a [K05217]
122770109: P2X purinoceptor 4-like [K05218]
122773089: P2X purinoceptor 5-like [K05219]
p2rx5 (122779539): P2X purinoceptor 5 [K05219]
gria1a (122778260): glutamate receptor 1a isoform X1 [K05197]
122779494: glutamate receptor 1-like isoform X1 [K05197]
122770522: glutamate receptor 2-like isoform X1 [K05198]
gria2b (122778185): glutamate receptor 2b isoform X1 [K05198]
122778223: glutamate receptor 3 isoform X1 [K05199]
122779250: glutamate receptor 3-like isoform X1 [K05199]
gria4a (122773198): glutamate receptor 4a isoform X1 [K05200]
122779354: glutamate receptor 4 isoform X1 [K05200]
122773445: glutamate receptor ionotropic, kainate 1 isoform X1 [K05201]
grik1a (122779705): glutamate receptor ionotropic, kainate 1 isoform X1 [K05201]
122783694: glutamate receptor ionotropic, kainate 2-like isoform X1 [K05202]
grik2 (122774443): glutamate receptor ionotropic, kainate 2 isoform X1 [K05202]
grik3 (122774707): glutamate receptor ionotropic, kainate 3 [K05203]
grik4 (122773783): glutamate receptor ionotropic, kainate 4 [K05204]
grik5 (122774610): glutamate receptor ionotropic, kainate 5 isoform X1 [K05205]
122782180: glutamate receptor ionotropic, delta-1-like isoform X1 [K05206]
grid2 (122769691): glutamate receptor ionotropic, delta-2 isoform X1 [K05207]
glra1 (122778524): glycine receptor subunit alphaZ1 isoform X1 [K05193]
glra2 (122765575): glycine receptor subunit alpha-2 isoform X1 [K05194]
122771671: glycine receptor subunit alpha-3-like isoform X1 [K05195]
122770561: glycine receptor subunit beta-like [K05196]
glrbb (122778186): glycine receptor, beta b isoform X1 [K05196]
122762153: transient receptor potential cation channel subfamily V member 1-like isoform X1 [K05222]
122762155: transient receptor potential cation channel subfamily V member 1-like [K05222]
122762157: transient receptor potential cation channel subfamily V member 1-like [K05222]
trpv1 (122779160): transient receptor potential cation channel subfamily V member 1 [K05222]
tspo (122768085): translocator protein [K05770]
nr3c1 (122760020): glucocorticoid receptor [K05771]
122779367: glucocorticoid receptor-like isoform X1 [K05771]
gh1 (122781992): somatotropin [K05438]
smtla (122773694): somatolactin alpha isoform X1 [K05438]
122761290: prolactin receptor-like [K05080]
ghra (122769769): growth hormone receptor a [K05080]
122765194: prolactin receptor-like [K05080]
122758188: growth hormone receptor-like isoform X1 [K05080]
122784937: thyroid hormone receptor alpha isoform X1 [K05547]
122759109: thyroid hormone receptor alpha-B isoform X1 [K05547]
thrb (122786488): thyroid hormone receptor beta isoform X1 [K08362]
lepb (122765821): leptin b [K05424]
122781022: leptin receptor-like [K05062]
122776328: prolactin-like [K05439]
122766673: prolactin-like [K05439]
prl (122785575): prolactin [K05439]
prlra (122758135): prolactin receptor a isoform X1 [K05081]
pgrmc2 (122783407): membrane-associated progesterone receptor component 2 [K17278]
pgrmc1 (122780082): membrane-associated progesterone receptor component 1 [K17278]
tmem97 (122773098): sigma intracellular receptor 2 [K26171]

## Compounds on the reference map, across all species
ATP; ADP; UDP; L-Glutamate; Glycine; L-Aspartate; UTP; beta-Alanine; Adenosine; Taurine; 4-Aminobutanoate; Histamine; Tryptamine; Progesterone; Tyramine; L-Cysteate; L-Noradrenaline; Prostaglandin E2; Prostaglandin F2alpha; 1-Acyl-sn-glycerol 3-phosphate; Prostaglandin D2; Cortisol; Serotonin; L-Adrenaline; Sphinganine 1-phosphate; Prostaglandin I2; Morphine; Melatonin; Thyroxine; Acetylcholine; Leukotriene B4; Leukotriene C4; Thromboxane A2; Triiodothyronine; Dopamine; Octopamine; 2-Acetyl-1-alkyl-sn-glycero-3-phosphocholine; Porphyrin; Leukotriene D4; Leukotriene E4; Sphingosine 1-phosphate; Lipoxin A4; Calcitonin; Anandamide; N-Acetylaspartylglutamate; N-Arachidonyldopamine; N-Oleoyldopamine; 2-Arachidonoylglycerol; Endomorphin-1; Endomorphin-2; Bombesin; L-Homocysteic acid; Palmitoylethanolamide
